Vitamin B6 metabolism - Bacillus mojavensis
KEGG pathway bmoj00750
Organism: Bacillus mojavensis (Prokaryotes > Bacteria > Bacilli > Bacillus)
Derived from the reference map by orthology, which does not show that the pathway is active here.
Class: Metabolism > Metabolism of cofactors and vitamins

[Reactions]
  2-Oxo-3-hydroxy-4-phosphobutanoate <=> O-Phospho-4-hydroxy-L-threonine. O-Phospho-4-hydroxy-L-threonine + 2-Oxoglutarate <=> 2-Oxo-3-hydroxy-4-phosphobutanoate + L-Glutamate (R05085, EC 2.6.1.52). Catalysed by phosphoserine aminotransferase: serC (HC660_10590).
  D-Ribose 5-phosphate + D-Glyceraldehyde 3-phosphate + L-Glutamine => Pyridoxal phosphate. D-Ribose 5-phosphate + D-Glyceraldehyde 3-phosphate + L-Glutamine <=> Pyridoxal phosphate + L-Glutamate + 3 H2O + Orthophosphate (R10089, EC 4.3.3.6). Catalysed by pyridoxal 5'-phosphate synthase pdxS subunit: pdxS (HC660_00160); pyridoxal 5'-phosphate synthase pdxT subunit: pdxT (HC660_00170).
  O-Phospho-4-hydroxy-L-threonine => 4-Hydroxy-L-threonine. O-Phospho-4-hydroxy-L-threonine + H2O <=> 4-Hydroxy-L-threonine + Orthophosphate (R05086, EC 4.2.3.1). Catalysed by threonine synthase: thrC (HC660_31070).
  Pyridoxal => Pyridoxal phosphate. ATP + Pyridoxal <=> ADP + Pyridoxal phosphate (R00174, EC 2.7.1.35). Catalysed by pyridoxine kinase: pdxK (HC660_37070).
  Pyridoxine => Pyridoxine phosphate. ATP + Pyridoxine <=> ADP + Pyridoxine phosphate (R01909, EC 2.7.1.35). Catalysed by pyridoxine kinase: pdxK.
  Pyridoxamine => Pyridoxamine phosphate. ATP + Pyridoxamine <=> ADP + Pyridoxamine phosphate (R02493, EC 2.7.1.35). Catalysed by pyridoxine kinase: pdxK.

[Modules complete in this genome]
  Pyridoxal phosphate biosynthesis, R5P + glyceraldehyde-3P + glutamine => pyridoxal-P (M00916)
